LPS lipid A biosynthesis in Citrobacter rodentium ICC168

Class: Bacterial outer membrane biogenesis. Proteins placed by automatic annotation (unreviewed entries).

Member: UDP-N-acetylglucosamine diphosphorylase (EC 2.7.7.23); glucosamine-1-phosphate N-acetyltransferase (EC 2.3.1.157). Genes: glmU (ROD_40101, D2THA8)
  N-acetyl-alpha-D-glucosamine 1-phosphate + UTP + H(+) = UDP-N-acetyl-alpha-D-glucosamine + diphosphate [RHEA:13509]
  alpha-D-glucosamine 1-phosphate + acetyl-CoA = N-acetyl-alpha-D-glucosamine 1-phosphate + CoA + H(+) [RHEA:13725]
